Organism: Caballeronia fortuita. Proteins placed by automatic annotation (unreviewed entries).

Other members. Genes: AWB77_01302 (A0A158A0Q2), AWB77_05155 (A0A158DBQ7)

Pathway: 3-chlorocatechol degradation (aromatic compound metabolism) in Caballeronia fortuita.
